Organism: Mycolicibacterium pulveris. Proteins placed by automatic annotation (unreviewed entries).

Sub-pathway: acetyl-CoA from acetate
Step 1 of 2: acetate kinase (EC 2.7.2.1). Genes: ackA (MPUL_17360, A0A7I7UGG1)
  acetate + ATP = acetyl phosphate + ADP [RHEA:11352]
Step 2 of 2: phosphate acetyltransferase (EC 2.3.1.8). Genes: pta (MPUL_17370, A0A7I7UIQ2)
  acetyl-CoA + phosphate = acetyl phosphate + CoA [RHEA:19521]

Pathway: acetyl-CoA biosynthesis (metabolic intermediate biosynthesis) in Mycolicibacterium pulveris.
